CDP-diacylglycerol biosynthesis in Yersinia canariae

Class: Phospholipid metabolism. Proteins placed by automatic annotation (unreviewed entries).

Sub-pathway: CDP-diacylglycerol from sn-glycerol 3-phosphate
Step 1 of 3: glycerol-3-phosphate 1-O-acyltransferase (EC 2.3.1.15). Genes: plsB (F0T03_19865, A0A857F468)
  sn-glycerol 3-phosphate + an acyl-CoA = a 1-acyl-sn-glycero-3-phosphate + CoA [RHEA:15325]
Step 2 of 3: 1-acylglycerol-3-phosphate O-acyltransferase (EC 2.3.1.51). Genes: F0T03_18695 (A0A857F2Q6)
  a 1-acyl-sn-glycero-3-phosphate + an acyl-CoA = a 1,2-diacyl-sn-glycero-3-phosphate + CoA [RHEA:19709]
Step 3 of 3: phosphatidate cytidylyltransferase (EC 2.7.7.41). Genes: F0T03_13390 (A0A857F040), cdsA (F0T03_17010, A0A857F402)
  a 1,2-diacyl-sn-glycero-3-phosphate + CTP + H(+) = a CDP-1,2-diacyl-sn-glycerol + diphosphate [RHEA:16229]
